# Cell cycle organisation > mitosis and meiosis > sister chromatid separation > spindle assembly checkpoint machinery > checkpoint protein (MAD2)

Organism: Vaccinium macrocarpon
Source: MapMan bin assignment (PLAZA 5.0)

Genes assigned to this bin (1):
- vmacro01089

Identifier: 13.3.4.5.4
Parent bin: Cell cycle organisation > mitosis and meiosis > sister chromatid separation > spindle assembly checkpoint machinery
